MapMan bin: Chromatin organisation > DNA methylation > RNA-independent DNA methylation > regulatory cofactor (ORTH/VIM)
Species: Cardamine hirsuta
Database: MapMan bin assignment (PLAZA 5.0)
Identifier: 12.5.2.3
Parent bin: Chromatin organisation > DNA methylation > RNA-independent DNA methylation

Genes assigned to this bin (6):
CARHR176740 CARHR058000 CARHR069520 CARHR044770 CARHR044780 CARHR183070
